Maackiain biosynthesis

Organism: Oryza longistaminata
Source: Plant Reactome R-OLO-1119395

Inferred computationally, by protein orthology, from the curated rice pathway; names of forms and residue numbers follow that pathway's proteins.

Part of: Secondary metabolism

Steps:

Step 1: 2'-hydroxypseudobaptigenin+NADPH->(-)-sophorol+NADP+
Reaction: 2'-hydroxypseudobaptigenin + NADPH -> (-)-sophorol + NADP+
Compartment: cytosol
Enzyme or catalyst: 2'-hydroxyisoflavone reductase, 2'-hydroxyisoflavone reductase activity (EC 1.3.1.45)
Where:
  2'-hydroxyisoflavone reductase = any of KN546717.1_FG001, KN538831.1_FG056

Genes (2): KN538831.1_FG056, KN546717.1_FG001